Ubiquinone biosynthesis in Thermosediminibacter oceani DSM 16646

Genome GCF_000144645.1 (Clostridia); 5 of 9 orthologous groups present.

- UbiA, 4-hydroxybenzoate polyprenyltransferase (COG0382; EC 2.5.1.39): TOCE_RS06735 (WP_013276137.1, 298 aa)
  an all-trans-polyprenyl diphosphate + 4-hydroxybenzoate = a 4-hydroxy-3-(all-trans-polyprenyl)benzoate + diphosphate
- UbiD, 3-polyprenyl-4-hydroxybenzoate decarboxylase catalytic subunit (COG0043; EC 4.1.1.98): TOCE_RS06740 (WP_013276138.1, 477 aa)
  a 4-hydroxy-3-(all-trans-polyprenyl)benzoate + H(+) = a 2-(all-trans-polyprenyl)phenol + CO2
- UbiX, 3-polyprenyl-4-hydroxybenzoate decarboxylase partner subunit (COG0163; EC 2.5.1.129): TOCE_RS06730 (WP_013276136.1, 202 aa)
  dimethylallyl phosphate + FMNH2 = prenylated FMNH2 + phosphate
- AarF, Probable protein kinase of UbiI (COG0661): TOCE_RS07690 (WP_013276304.1, 554 aa)
- UbiG, 2-polyprenyl-6-hydroxyphenol methylase (COG2227; EC 2.1.1.222): TOCE_RS07970 (WP_013276356.1, 1023 aa)
  a 3-(all-trans-polyprenyl)benzene-1,2-diol + S-adenosyl-L-methionine = a 2-methoxy-6-(all-trans-polyprenyl)phenol + S-adenosyl-L-homocysteine + H(+)
Not found in this genome: UbiC (COG3161), UbiH (COG0654), COQ7 (COG2941), COQ4 (COG5031)
